Nicotinate and nicotinamide metabolism - Kangiella aquimarina
KEGG pathway kam00760
Organism: Kangiella aquimarina (Prokaryotes > Bacteria > other Gammaproteobacteria > Kangiella)
Genes are placed on KEGG's reference pathway by orthology. The organism may not use every step.
Only part of this genome's gene assignments is listed here.
Class: Metabolism > Metabolism of cofactors and vitamins

[NAD biosynthesis, aspartate => quinolinate => NAD (module M00115, complete in this genome)]
(1) L-Aspartate => Iminoaspartate. L-Aspartate + Oxygen <=> Iminoaspartate + Hydrogen peroxide (R00481, EC 1.4.3.16). Catalysed by L-aspartate oxidase: nadB (SR900_10905).
(2) Iminoaspartate => Quinolinate. Quinolinate + 2 H2O + Orthophosphate <=> Iminoaspartate + Glycerone phosphate (R04292, EC 2.5.1.72). Catalysed by quinolinate synthase: nadA (SR900_09540).
(3) Quinolinate => Nicotinate D-ribonucleotide. Nicotinate D-ribonucleotide + Diphosphate + CO2 <=> Quinolinate + 5-Phospho-alpha-D-ribose 1-diphosphate (R03348, EC 2.4.2.19). Catalysed by nicotinate-nucleotide pyrophosphorylase (carboxylating): nadC (SR900_11115).
(4) Nicotinate D-ribonucleotide <=> Deamino-NAD+. ATP + Nicotinate D-ribonucleotide <=> Diphosphate + Deamino-NAD+ (R03005, EC 2.7.7.18). Catalysed by nicotinate-nucleotide adenylyltransferase: nadD (SR900_00450).
(5) Deamino-NAD+ => NAD+. ATP + Deamino-NAD+ + L-Glutamine + H2O <=> AMP + Diphosphate + NAD+ + L-Glutamate (R00257, EC 6.3.5.1). Catalysed by NAD+ synthase (glutamine-hydrolysing): SR900_09160.

[Further reactions]
- Succinate semialdehyde => Succinate. Succinate semialdehyde + NAD+ + H2O <=> Succinate + NADH + H+ (R00713, EC 1.2.1.16). Catalysed by succinate-semialdehyde dehydrogenase / glutarate-semialdehyde dehydrogenase: SR900_07890.
- Succinate semialdehyde => Succinate. Succinate semialdehyde + NADP+ + H2O <=> Succinate + NADPH + H+ (R00714, EC 1.2.1.16, 1.2.1.79). Catalysed by succinate-semialdehyde dehydrogenase / glutarate-semialdehyde dehydrogenase: SR900_07890.
- Nicotinate D-ribonucleotide => Nicotinate D-ribonucleoside. Nicotinate D-ribonucleotide + H2O <=> Nicotinate D-ribonucleoside + Orthophosphate (R03346, EC 3.1.3.5). Catalysed by 5'-nucleotidase: SR900_06560; 5'/3'-nucleotidase: surE (SR900_10330).
- Deamino-NAD+ => Nicotinate D-ribonucleotide. Deamino-NAD+ + H2O <=> AMP + Nicotinate D-ribonucleotide (R03004, EC 3.6.1.22, 3.6.1.9). Catalysed by NAD+ diphosphatase: nudC (SR900_04860); nucleoside triphosphate diphosphatase: mazG (SR900_10410).
- NAD+ => Nicotinamide D-ribonucleotide. NAD+ + H2O <=> AMP + Nicotinamide D-ribonucleotide (R00103, EC 3.6.1.22, 3.6.1.9). Catalysed by NAD+ diphosphatase: nudC; nucleoside triphosphate diphosphatase: mazG.
- Nicotinamide D-ribonucleotide <=> NAD+. ATP + Nicotinamide D-ribonucleotide <=> Diphosphate + NAD+ (R00137, EC 2.7.7.18). Catalysed by nicotinate-nucleotide adenylyltransferase: nadD.
- NAD+ => NADP+. ATP + NAD+ <=> ADP + NADP+ (R00104, EC 2.7.1.23). Catalysed by NAD+ kinase: nadK (SR900_02950).
- NAD+ => Nicotinamide. NAD+ + Histone N6-acetyl-L-lysine + H2O <=> Nicotinamide + Histone-L-lysine + O-Acetyl-ADP-ribose + H+ (R10633, EC 2.3.1.286). Catalysed by NAD-dependent protein deacetylase/lipoamidase: SR900_03915.
- NAD+ => Nicotinamide. NAD+ + Protein N6-acetyl-L-lysine + H2O <=> Nicotinamide + Protein lysine + O-Acetyl-ADP-ribose + H+ (R10634, EC 2.3.1.286). Catalysed by NAD-dependent protein deacetylase/lipoamidase: SR900_03915.
- Nicotinamide D-ribonucleotide => Nicotinate D-ribonucleotide. Nicotinamide D-ribonucleotide + H2O <=> Nicotinate D-ribonucleotide + Ammonia (R02322, EC 3.5.1.42). Catalysed by nicotinamide-nucleotide amidase: SR900_07530.
- Nicotinamide D-ribonucleotide => Nicotinamide-beta-riboside. Nicotinamide D-ribonucleotide + H2O <=> Nicotinamide-beta-riboside + Orthophosphate (R02323, EC 3.1.3.5). Catalysed by 5'-nucleotidase: SR900_06560; 5'/3'-nucleotidase: surE.

[Modules complete in this genome]
- NAD biosynthesis, aspartate => quinolinate => NAD (M00115)
